UDP-alpha-D-glucuronate biosynthesis in Melospiza melodia

Class: Nucleotide-sugar biosynthesis. Proteins placed by automatic annotation (unreviewed entries).

Sub-pathway: UDP-alpha-D-glucuronate from UDP-alpha-D-glucose
Step 1 of 1: UDP-glucose 6-dehydrogenase (EC 1.1.1.22). Genes: Ugdh (MELMEL_R12066, A0A7K4P799)
  UDP-alpha-D-glucose + 2 NAD(+) + H2O = UDP-alpha-D-glucuronate + 2 NADH + 3 H(+) [RHEA:23596]
